5-methoxycarbonylmethyl-2-thiouridine-tRNA biosynthesis in Thermothielavioides terrestris NRRL 8126

Class: tRNA modification. Proteins placed by automatic annotation (unreviewed entries).

Member: molybdopterin-synthase adenylyltransferase (EC 2.7.7.80); molybdopterin synthase sulfurtransferase (EC 2.8.1.11). Genes: uba4 (THITE_2122369, G2RCZ6)
  [molybdopterin-synthase sulfur-carrier protein]-C-terminal Gly-Gly + ATP + H(+) = [molybdopterin-synthase sulfur-carrier protein]-C-terminal Gly-Gly-AMP + diphosphate [RHEA:43616]
  [molybdopterin-synthase sulfur-carrier protein]-C-terminal Gly-Gly-AMP + S-sulfanyl-L-cysteinyl-[cysteine desulfurase] + AH2 = [molybdopterin-synthase sulfur-carrier protein]-C-terminal-Gly-aminoethanethioate + L-cysteinyl-[cysteine desulfurase] + A + AMP + 2 H(+) [RHEA:48612]
Member: tRNA carboxymethyluridine synthase (EC 2.3.1.311). Genes: THITE_2108019 (G2QWV9)
  uridine(34) in tRNA + acetyl-CoA + S-adenosyl-L-methionine + H2O = 5-(carboxymethyl)uridine(34) in tRNA + 5'-deoxyadenosine + L-methionine + CoA + 2 H(+) [RHEA:61020]
Other members. Genes: URM1 (THITE_2108636, G2QS24), THITE_134147 (G2QS25), NCS6 (THITE_2110311, G2QSB4), THITE_120736 (G2QU87), THITE_2111529 (G2R2R0), THITE_110377 (G2R341), NCS2 (THITE_2053546, G2R9V6), THITE_164977 (G2RFP2)
